Glycine, serine, alanine, and threonine metabolism in Endozoicomonas montiporae CL 33
Subsystem of EMBL GEMs Endozoicomonas montiporae CL 33, a genome-scale metabolic model of Endozoicomonas montiporae CL 33. It holds 4 reactions and 3 genes.
The model file names no subsystems; reactions are grouped by the subsystem or pathway that their identifiers have in BiGG, VMH, KEGG or MetaCyc, so a group may be only a fragment of its pathway.

1. Glycine C acetyltransferase  irreversible (GLYATi), EC 2.3.1.37
   L-2-Amino-3-oxobutanoate + CoA => Acetyl-CoA + Glycine  (cytosol)
   Genes: WP_034878121.1

2. HSDx, EC 1.1.1.3
   L-Homoserine + NAD+ <=> L-Aspartate 4-semialdehyde + H+ + NADH  (cytosol)
   Genes: WP_034873062.1

3. L-allo-Threonine Aldolase (THRA2i), EC 4.1.2.5
   L-Allo-threonine => Acetaldehyde + Glycine  (cytosol)
   Genes: WP_034878492.1

4. Threonine aldolase (THRAi), EC 4.1.2.5
   L-Threonine => Acetaldehyde + Glycine  (cytosol)
   Genes: WP_034878492.1

Genes: WP_034878121.1, WP_034873062.1, WP_034878492.1